Clusters of the STRING functional association network
Organism: Ovis aries

Eukaryotic translation elongation factor 1 complex, and Valine-tRNA ligase: EEF1D-2, LOC101119944, VARS, EEF1A1, W5P882_SHEEP, EEF1A2, W5PRD9_SHEEP, EEF1G, EEF1B2, W5QDX6_SHEEP
Mixed, incl. Peptidoglycan transport, and Conjugation of phenylacetate with glutamine: METAP1D, IYD, FMO4, LOC101120131, SLC15A3
Mixed, incl. Degradation of cysteine and homocysteine, and Methylglyoxal metabolic process: HAO1, W5NXH6_SHEEP, LACTB2, ACP1, AIFM2, ETHE1, TSTD1, SUOX, UBASH3A, HOGA1, TSTD3, YBEY, HAGHL, AKAP7, GLO1, ACOD1, HAGH, W5Q565_SHEEP, AIFM3, CAT, W5QBG0_SHEEP, TST, MPST, HAO2, SQOR
Mixed, incl. Sulfide oxidation to sulfate, and Methylglyoxal metabolic process: HAO1, W5NXH6_SHEEP, LACTB2, ACP1, TSTD1, HOGA1, TSTD3, YBEY, HAGHL, AKAP7, GLO1, HAGH, CAT, W5QBG0_SHEEP, HAO2
Hydroxyacylglutathione hydrolase, and Glyoxalase/fosfomycin resistance/dioxygenase domain: LACTB2, TSTD3, HAGHL, GLO1, HAGH
Valine-tRNA ligase, and Eukaryotic translation elongation factor 1 complex: EEF1D-2, VARS, W5PRD9_SHEEP, EEF1G, EEF1B2
Mixed, incl. Thiosulfate:glutathione sulfurtransferase, mammal, and Glutaredoxin-1: W5NXH6_SHEEP, ACP1, TSTD1, YBEY, AKAP7, W5QBG0_SHEEP
Sulfur metabolism, and FAD/NAD(P)-binding domain: AIFM2, ETHE1, SUOX, UBASH3A, ACOD1, W5Q565_SHEEP, AIFM3, TST, MPST, SQOR
Sulfur metabolism: ETHE1, SUOX, TST, MPST, SQOR
FAD/NAD(P)-binding domain, and Histidine phosphatase superfamily (branch 1): AIFM2, UBASH3A, ACOD1, W5Q565_SHEEP, AIFM3
Mixed, incl. Formation of xylulose-5-phosphate, and NADP-dependent oxidoreductase domain: XYLB, AKR1A1, GFOD2, HMOX2, W5P4X0_SHEEP, W5P5W4_SHEEP, BLVRB, AKR1B1, AKR1B10, GK2, IDNK, W5PJJ7_SHEEP, W5PJU2_SHEEP, W5PK10_SHEEP, W5PKY2_SHEEP, W5PLD3_SHEEP, W5PLM4_SHEEP, W5PLW4_SHEEP, W5PMQ8_SHEEP, GFOD1, LOC101114663, RGN, CRYL1, CHDH, W5Q340_SHEEP, BLVRA, DCXR, GDPGP1, GK, SORD
Mixed, incl. Heme catabolic process, and NADP-dependent oxidoreductase domain: XYLB, GFOD2, HMOX2, W5P4X0_SHEEP, BLVRB, AKR1B10, IDNK, W5PJJ7_SHEEP, W5PJU2_SHEEP, W5PK10_SHEEP, W5PKY2_SHEEP, W5PLD3_SHEEP, W5PLM4_SHEEP, W5PLW4_SHEEP, W5PMQ8_SHEEP, GFOD1, LOC101114663, RGN, CHDH, W5Q340_SHEEP, BLVRA, GDPGP1
Heme catabolic process, and Formation of xylulose-5-phosphate: XYLB, HMOX2, W5P4X0_SHEEP, BLVRB, IDNK, W5PK10_SHEEP, W5PMQ8_SHEEP, RGN, CHDH, BLVRA
Formation of xylulose-5-phosphate, and Shikimate kinase: XYLB, IDNK, W5PK10_SHEEP, RGN, CHDH
NADP-dependent oxidoreductase domain: AKR1B10, W5PJU2_SHEEP, W5PLD3_SHEEP, W5PLM4_SHEEP, LOC101114663
Formation of xylulose-5-phosphate, and Glycerol kinase: AKR1A1, W5P5W4_SHEEP, AKR1B1, GK2, CRYL1, DCXR, GK, SORD
Cobalamin (Cbl) metabolism: MMACHC, MMAA, MMADHC, MMUT, MTRR, MCEE
Nucleotide-sugar metabolic process, and Glycogen metabolism: TGDS, W5NS94_SHEEP, ALKBH3, GFPT2, GNPDA1, PPP1R3A, GMDS, MPI, PPP1R3D, FCSK, GYG1, PMM2, GALE, PYGB, PGM3, PHKG2, GYG2, PGGHG, GALM, PYGM, GALT, PUDP, GALK1, PGM1, PGM2L1, PPP1R3B, PHKG1, UAP1, UGDH, GMPPB, GYS1, M1AP, PGM5, PHKA2, GNPDA2, PPP1R3C, PHKB, TSTA3, GBE1, W5Q6C1_SHEEP, PPP1CC, GNPNAT1, AGL, PHKA1, PMM1, W5QB70_SHEEP, LOC101118831, GFPT1, UGP2, GMPPA, GYS2, PYGL, UXS1, GALK2
Glycogen metabolism, and UDP-sugar pyrophosphorylase: W5NS94_SHEEP, PPP1R3A, PPP1R3D, GYG1, PYGB, PHKG2, GYG2, PYGM, PGM1, PGM2L1, PPP1R3B, PHKG1, GYS1, PGM5, PHKA2, PPP1R3C, PHKB, GBE1, PPP1CC, AGL, PHKA1, UGP2, GYS2, PYGL
Glycogen metabolism: PPP1R3A, PPP1R3D, GYG1, PHKG2, GYG2, PPP1R3B, PHKG1, GYS1, PHKA2, PPP1R3C, PHKB, GBE1, PPP1CC, PHKA1, GYS2
Glycogen synthesis: GYG1, GYG2, GYS1, PPP1R3C, GBE1, GYS2
Phosphorylase kinase complex: PHKG2, PHKG1, PHKA2, PHKB, PHKA1
Carbohydrate phosphorylase, and Phosphoglucomutase/phosphomannomutase, alpha/beta/alpha domain II: PYGB, PGM1, PGM2L1, AGL, UGP2, PYGL
Nucleotide-sugar biosynthetic process, and Galactose catabolism: TGDS, GFPT2, GNPDA1, GMDS, MPI, FCSK, PMM2, GALE, PGM3, GALM, GALT, GALK1, UAP1, UGDH, GMPPB, M1AP, GNPDA2, TSTA3, W5Q6C1_SHEEP, GNPNAT1, PMM1, W5QB70_SHEEP, GFPT1, GMPPA, UXS1, GALK2
Nucleotide-sugar biosynthetic process, and Galactose catabolic process: TGDS, GMDS, MPI, FCSK, PMM2, GALE, GALM, GALT, GALK1, UGDH, GMPPB, TSTA3, PMM1, GMPPA, UXS1, GALK2
Galactose catabolic process: GALE, GALM, GALT, GALK1, GALK2
Synthesis of GDP-mannose: MPI, PMM2, GMPPB, PMM1, GMPPA
UDP-N-acetylglucosamine biosynthetic process: GFPT2, GNPDA1, PGM3, UAP1, M1AP, GNPDA2, W5Q6C1_SHEEP, GNPNAT1, W5QB70_SHEEP, GFPT1
N-acetylglucosamine catabolic process, and SIS domain: GFPT2, GNPDA1, GNPDA2, W5QB70_SHEEP, GFPT1
N-acetylneuraminate metabolic process, and Racemase and epimerase activity, acting on carbohydrates and derivatives: LOC101106806, NANS, GNE, NANP, NPL, CMAS
Mixed, incl. Alpha-glucosidase activity, and Proline-rich protein: W5NQK2_SHEEP, W5NRF4_SHEEP, SI, GAA, SLC15A1, W5P0A9_SHEEP, ENPEP, W5PFW9_SHEEP, W5PL36_SHEEP, TREH, MGAM, MGAM2, GANC, W5QIA9_SHEEP
alpha-1,4-glucosidase activity: SI, GAA, MGAM, MGAM2, GANC
Mixed, incl. Proline-rich protein, and Copper amine oxidase, N3 domain: W5NRF4_SHEEP, W5P0A9_SHEEP, W5PFW9_SHEEP, W5PL36_SHEEP, W5QIA9_SHEEP
Mixed, incl. Aromatic amino acid family metabolic process, and Histidine catabolism: W5NQ21_SHEEP, SMOX, TPH1, AOC1, IDO1, IDO2, GSTZ1, W5NYJ5_SHEEP, MAOA, MAOB, TH, AOC2, TAT, TOMT, LOC101113086, LOC101120889, W5P3E5_SHEEP, W5P5P9_SHEEP, AFMID, PCBD1, TDO2, AANAT, AANAT-2, HAAO, HRH4, ASMTL, W5PDT1_SHEEP, W5PEN6_SHEEP, KMO, ESCO1, W5PHB0_SHEEP, HPDL, KYNU, QDPR, HNMT, ACMSD, PNMT, AMDHD1, HAL, HPD, FTCD, PHOX2B, HRH3, HRH1, DDC, PCBD2, ADTRP, TPH2, KYAT3, FAH, W5Q1I4_SHEEP, PAH, COMT, HGD, HDC
Mixed, incl. Aromatic amino acid family metabolic process, and Histidine catabolism: W5NQ21_SHEEP, SMOX, TPH1, AOC1, IDO1, IDO2, GSTZ1, W5NYJ5_SHEEP, MAOA, MAOB, TH, AOC2, TAT, TOMT, LOC101113086, W5P3E5_SHEEP, W5P5P9_SHEEP, AFMID, PCBD1, TDO2, HAAO, HRH4, W5PEN6_SHEEP, KMO, W5PHB0_SHEEP, HPDL, KYNU, QDPR, HNMT, ACMSD, PNMT, AMDHD1, HAL, HPD, FTCD, PHOX2B, HRH3, HRH1, DDC, PCBD2, TPH2, KYAT3, FAH, W5Q1I4_SHEEP, PAH, COMT, HGD, HDC
Aromatic amino acid family metabolic process, and Histidine catabolism: TPH1, IDO1, IDO2, GSTZ1, TAT, W5P3E5_SHEEP, W5P5P9_SHEEP, AFMID, PCBD1, TDO2, HAAO, W5PEN6_SHEEP, KMO, W5PHB0_SHEEP, HPDL, KYNU, QDPR, ACMSD, AMDHD1, HAL, HPD, FTCD, PCBD2, TPH2, KYAT3, FAH, W5Q1I4_SHEEP, PAH, HGD
Aromatic amino acid family catabolic process, and Kynurenine aminotransferase activity: TPH1, IDO1, IDO2, GSTZ1, TAT, AFMID, PCBD1, TDO2, HAAO, KMO, W5PHB0_SHEEP, HPDL, KYNU, QDPR, ACMSD, HPD, PCBD2, TPH2, KYAT3, FAH, W5Q1I4_SHEEP, PAH, HGD
L-phenylalanine metabolic process, and Tryptophan 5-monooxygenase: TPH1, GSTZ1, TAT, PCBD1, HPDL, QDPR, HPD, PCBD2, TPH2, FAH, PAH, HGD
ACT domain, and Pterin 4 alpha carbinolamine dehydratase: TPH1, PCBD1, QDPR, PCBD2, TPH2, PAH
Tyrosine catabolism: GSTZ1, TAT, HPDL, HPD, FAH, HGD
